One subsystem of Gut microbiome atlas model msp_0957, a genome-scale metabolic model of unclassified Ruminococcaceae (metagenomic species pangenome msp_0957): 4 reactions.
The model file names no subsystems; reactions are grouped by the subsystem or pathway that their identifiers have in BiGG, VMH, KEGG or MetaCyc, so a group may be only a fragment of its pathway.

reaction | equation | compartment | EC | gene rule | PMID
L-Phenylalanine:2-oxoglutarate aminotransferase | 2-Oxoglutarate + L-Phenylalanine ⇌ L-Glutamate + Phenylpyruvate | cytosol | 2.6.1.1, 2.6.1.1, 2.6.1.9, 2.6.1.5, 2.6.1.57, 2.6.1.58, 2.6.1.9 | - | -
Phenylpropanoate:NAD+ delta2-oxidoreductase | NADH + H+ + (E)-Cinnamate → NAD + Phenylpropanoate | cytosol | 1.3.1.31 | - | -
2-hydroxy-6-ketonona-2,4-dienedioic acid hydrolase | H2O + 2-Hydroxy-6-oxonona-2,4-diene-1,9-dioate → Succinate + H+ + Oxopent-4-enoate | cytosol | 3.7.1.- | - | -
2-hydroxy-6-ketononotrienedioate hydrolase | H2O + 2-Hydroxy-6-ketononatrienedioate → H+ + Fumarate + Oxopent-4-enoate | cytosol | 3.7.1.- | - | -

Subsystem: Phenylalanine metabolism